Pyrimidine metabolism in Frankia alni ACN14a ACN14A
Subsystem of EMBL GEMs Frankia alni ACN14a ACN14A, a genome-scale metabolic model of Frankia alni ACN14a ACN14A. It holds 4 reactions and 3 genes.
The model file names no subsystems; reactions are grouped by the subsystem or pathway that their identifiers have in BiGG, VMH, KEGG or MetaCyc, so a group may be only a fragment of its pathway.

1. DCMP deaminase, EC 3.5.4.12
   DCMP + H+ + H2O <-> DUMP + Ammonium  (cytosol)
   Genes: WP_011601673.1

2. DCTP deaminase, EC 3.5.4.13
   CTP + H+ + H2O -> Ammonium + UTP  (cytosol)
   Genes: WP_011607672.1

3. ITP:cytidine 5'-phosphotransferase, EC 2.7.1.48
   Cytidine + ITP -> CMP + H+ + IDP  (cytosol)
   Genes: WP_011607207.1

4. Uridine kinase (ITP:Uridine), EC 2.7.1.48
   ITP + Uridine -> H+ + IDP + UMP  (cytosol)
   Genes: WP_011607207.1

Genes: WP_011601673.1, WP_011607672.1, WP_011607207.1